Pathway: Monobactam biosynthesis - Flavobacterium ammonificans
KEGG pathway fao00261
Organism: Flavobacterium ammonificans (Prokaryotes > Bacteria > Bacteroidota > Flavobacterium)
Derived from the reference map by orthology, which does not show that the pathway is active here.
Class: Metabolism > Biosynthesis of other secondary metabolites

Monobactams are beta-lactam antibiotics containing a monocyclic beta-lactam nucleus, which is structurally different from penicillin and cephalosporin core structures with another fused ring. This diagram shows biosynthesis of nocardicin A, a naturally occurring monobactam, via the pentapeptide formed by condensation of L-4-hydroxyphenylglycine (L-pHPG), L-arginine and L-serine. Other naturally occurring monobactams are also shown but the biosynthetic pathway is not yet fully characterized. Sulfazecin and other 3-aminomonobactamic acid derivatives are derived from serine or threonine, and tabtoxinine-beta-lactam is a phytotoxin. Aztreonam, a synthetic monobactam originally isolated as SQ 26,180 from Chromobacterium violaceum, is the first clinically used monobactam.

Reactions:
* L-Aspartate => 4-Phospho-L-aspartate. ATP + L-Aspartate <=> ADP + 4-Phospho-L-aspartate (R00480, EC 2.7.2.4). Catalysed by aspartate kinase: lysC (SHINM13_02790); bifunctional aspartokinase / homoserine dehydrogenase 1: thrA_1 (SHINM13_09070), thrA_2 (SHINM13_18080).
* Sulfate => Adenylyl sulfate. ATP + Sulfate <=> Diphosphate + Adenylyl sulfate (R00529, EC 2.7.7.4). Catalysed by sulfate adenylyltransferase subunit 1: cysN (SHINM13_09140); sulfate adenylyltransferase subunit 2: cysD (SHINM13_09130).
* Pyruvate + L-Aspartate 4-semialdehyde => (2S,4S)-4-Hydroxy-2,3,4,5-tetrahydrodipicolinate. L-Aspartate 4-semialdehyde + Pyruvate <=> (2S,4S)-4-Hydroxy-2,3,4,5-tetrahydrodipicolinate + H2O (R10147, EC 4.3.3.7). Catalysed by 4-hydroxy-tetrahydrodipicolinate synthase: dapA (SHINM13_15710).
* (2S,4S)-4-Hydroxy-2,3,4,5-tetrahydrodipicolinate => 2,3,4,5-Tetrahydrodipicolinate. 2,3,4,5-Tetrahydrodipicolinate + NAD+ + H2O <=> (2S,4S)-4-Hydroxy-2,3,4,5-tetrahydrodipicolinate + NADH + H+ (R04198, EC 1.17.1.8). Catalysed by 4-hydroxy-tetrahydrodipicolinate reductase: dapB (SHINM13_11520).
* (2S,4S)-4-Hydroxy-2,3,4,5-tetrahydrodipicolinate => 2,3,4,5-Tetrahydrodipicolinate. 2,3,4,5-Tetrahydrodipicolinate + NADP+ + H2O <=> (2S,4S)-4-Hydroxy-2,3,4,5-tetrahydrodipicolinate + NADPH + H+ (R04199, EC 1.17.1.8). Catalysed by 4-hydroxy-tetrahydrodipicolinate reductase: dapB.

Other genes on the map:
* asd (SHINM13_07960): aspartate-semialdehyde dehydrogenase [K00133; EC 1.2.1.11]
